# Glyoxylate and dicarboxylate metabolism - Streptococcus parasanguinis ATCC 15912
KEGG pathway scp00630
Organism: Streptococcus parasanguinis ATCC 15912 (Prokaryotes > Bacteria > Bacilli > Streptococcus)
Genes are placed on KEGG's reference pathway by orthology. The organism may not use every step.
Class: Metabolism > Carbohydrate metabolism

## Reactions
2-Phosphoglycolate => Glycolate. 2-Phosphoglycolate + H2O <=> Glycolate + Orthophosphate (R01334, EC 3.1.3.18). Catalysed by phosphoglycolate phosphatase: HMPREF0833_11345, HMPREF0833_11455.
Glycine => L-Serine. 5,10-Methylenetetrahydrofolate + Glycine + H2O <=> Tetrahydrofolate + L-Serine (R00945, EC 2.1.2.1). Catalysed by glycine hydroxymethyltransferase: glyA (HMPREF0833_10492).
Glycine => Ammonia. Glycine + Tetrahydrofolate + NAD+ <=> 5,10-Methylenetetrahydrofolate + Ammonia + CO2 + NADH + H+ (R01221, EC 1.4.1.27). Catalysed by dihydrolipoyl dehydrogenase: lpdA (HMPREF0833_10511).
L-Glutamate => L-Glutamine. ATP + L-Glutamate + Ammonia <=> ADP + Orthophosphate + L-Glutamine (R00253, EC 6.3.1.2). Catalysed by glutamine synthetase: glnA (HMPREF0833_11260).
D-Glycerate => 2-Phospho-D-glycerate. D-Glycerate + ATP <=> 2-Phospho-D-glycerate + ADP (R08572, EC 2.7.1.165). Catalysed by glycerate 2-kinase: HMPREF0833_10837.

## Compounds on the reference map, across all species
Oxygen; CO2; Ammonia; Pyruvate; Acetyl-CoA; L-Glutamate; 2-Oxoglutarate; Hydrogen peroxide; Oxaloacetate; Glycine; Succinate; Glyoxylate; Formate; L-Glutamine; L-Serine; Succinyl-CoA; Propanoyl-CoA; Butanoyl-CoA; (S)-Malate; Citrate; Glycolate; Hydroxypyruvate; 3-Phospho-D-glycerate; Oxalate; D-Glycerate; Glycolaldehyde; Isocitrate; Oxalyl-CoA; Acetoacetyl-CoA; cis-Aconitate; meso-Tartaric acid; 2-Phospho-D-glycerate; (S)-Methylmalonyl-CoA; Formyl-CoA; Crotonoyl-CoA; Pentanoyl-CoA; (R,R)-Tartaric acid; Dihydroxyfumarate; 2-Phosphoglycolate; 4-Hydroxy-2-oxoglutarate; 2-Hydroxy-3-oxopropanoate; D-Ribulose 1,5-bisphosphate; (R)-Methylmalonyl-CoA; Ethylene glycol; Mesaconate; 3-Ethylmalate; 3-Oxalomalate; 3-Propylmalate; Formyl phosphate; 2-Hydroxy-3-oxoadipate; 2-Hydroxy-3-oxosuccinate; trans-2,3-Epoxysuccinate; (R)-3-Hydroxybutanoyl-CoA; L-threo-3-Methylaspartate; L-Malyl-CoA; L-erythro-3-Methylmalyl-CoA; 2-Methylfumaryl-CoA; N-Formylderivatives; (2S)-Ethylmalonyl-CoA; (2S)-Methylsuccinyl-CoA; (2R)-Ethylmalonyl-CoA
